L-proline biosynthesis in Sphingomonas panacisoli

Class: Amino-acid biosynthesis. Proteins placed by automatic annotation (unreviewed entries).

Sub-pathway: L-glutamate 5-semialdehyde from L-glutamate
Step 1 of 2: glutamate 5-kinase (EC 2.7.2.11). Genes: proB (FPZ24_10990, A0A5B8LK25)
  L-glutamate + ATP = L-glutamyl 5-phosphate + ADP [RHEA:14877]
Step 2 of 2: glutamate-5-semialdehyde dehydrogenase (EC 1.2.1.41). Genes: proA (FPZ24_16040, A0A5B8LKT3)
  L-glutamate 5-semialdehyde + phosphate + NADP(+) = L-glutamyl 5-phosphate + NADPH + H(+) [RHEA:19541]

Sub-pathway: L-proline from L-glutamate 5-semialdehyde
Step 1 of 1: pyrroline-5-carboxylate reductase (EC 1.5.1.2). Genes: proC (FPZ24_03985, A0A5B8LNR9)
  L-proline + NAD(+) = (S)-1-pyrroline-5-carboxylate + NADH + 2 H(+) [RHEA:14105]
  L-proline + NADP(+) = (S)-1-pyrroline-5-carboxylate + NADPH + 2 H(+) [RHEA:14109]
